L-threonine biosynthesis in Photobacterium carnosum

Class: Amino-acid biosynthesis. Proteins placed by automatic annotation (unreviewed entries).

Sub-pathway: L-threonine from L-aspartate
Step 1 of 5: aspartate kinase (EC 2.7.2.4). Genes: CIK00_17650 (A0A2N4UNC1), CIK00_08505 (A0A2N4UT38)
  L-aspartate + ATP = 4-phospho-L-aspartate + ADP [RHEA:23776]
Step 1 of 5: aspartate kinase (EC 2.7.2.4); homoserine dehydrogenase (EC 1.1.1.3). Genes: CIK00_07550 (A0A2N4UU45)
  L-aspartate + ATP = 4-phospho-L-aspartate + ADP [RHEA:23776]
  L-homoserine + NAD(+) = L-aspartate 4-semialdehyde + NADH + H(+) [RHEA:15757]
  L-homoserine + NADP(+) = L-aspartate 4-semialdehyde + NADPH + H(+) [RHEA:15761]
Step 2 of 5: aspartate-semialdehyde dehydrogenase (EC 1.2.1.11). Genes: asd (CIK00_13395, A0A2N4UR09), asd (CIK00_09515, A0A2N4UT34)
  L-aspartate 4-semialdehyde + phosphate + NADP(+) = 4-phospho-L-aspartate + NADPH + H(+) [RHEA:24284]
Step 4 of 5: homoserine kinase (EC 2.7.1.39). Genes: thrB (CIK00_07545, A0A2N4UU38)
  L-homoserine + ATP = O-phospho-L-homoserine + ADP + H(+) [RHEA:13985]
Step 5 of 5: threonine synthase (EC 4.2.3.1). Genes: CIK00_07540 (A0A2N4UU80)
  O-phospho-L-homoserine + H2O = L-threonine + phosphate [RHEA:10840]
